Enterobactin biosynthesis in Paracoccus sigandri

Class: Siderophore biosynthesis. Proteins placed by automatic annotation (unreviewed entries).

Member. Genes: D3P05_15280 (A0A419A4E3)
  apo-[peptidyl-carrier protein] + CoA = holo-[peptidyl-carrier protein] + adenosine 3',5'-bisphosphate + H(+) [RHEA:46228]
  apo-[aryl-carrier protein] + CoA = holo-[aryl-carrier protein] + adenosine 3',5'-bisphosphate + H(+) [RHEA:48404]
Member. Genes: D3P05_07030 (A0A419A8N5)
  apo-[aryl-carrier protein] + CoA = holo-[aryl-carrier protein] + adenosine 3',5'-bisphosphate + H(+) [RHEA:48404]
  apo-[peptidyl-carrier protein] + CoA = holo-[peptidyl-carrier protein] + adenosine 3',5'-bisphosphate + H(+) [RHEA:46228]
